Cell Envelope Biosynthesis in Desulfobulbus mediterraneus DSM 13871
Subsystem of EMBL GEMs Desulfobulbus mediterraneus DSM 13871, a genome-scale metabolic model of Desulfobulbus mediterraneus DSM 13871. It holds 116 reactions and 44 genes.
The model file names no subsystems; reactions are grouped by the subsystem or pathway that their identifiers have in BiGG, VMH, KEGG or MetaCyc, so a group may be only a fragment of its pathway.

1. 3-oxoacyl-[acyl-carrier-protein] reductase (n-C4:0) (3OAR40), EC 1.1.1.100
   Acetoacetyl-ACP + H+ + NADPH <-> (3R)-3-Hydroxyacyl-[acyl-carrier protein] + NADP+  (cytosol)
   Genes: WP_028582960.1 or WP_028584022.1 or WP_028584283.1

2. 3-hydroxyacyl-[acyl-carrier-protein] dehydratase (n-C4:0) (3HAD40), EC 4.2.1.58
   (3R)-3-Hydroxyacyl-[acyl-carrier protein] -> But-2-enoyl-[acyl-carrier protein] + H2O  (cytosol)
   Genes: WP_035245198.1

3. Enoyl-[acyl-carrier-protein] reductase (NADH) (n-C4:0) (EAR40x), EC 2.3.1.-
   But-2-enoyl-[acyl-carrier protein] + H+ + NADH -> Butyryl-ACP (n-C4:0ACP) + NAD+  (cytosol)
   Genes: WP_028583426.1

4. 3-oxoacyl-[acyl-carrier-protein] synthase (n-C6:0) (3OAS60), EC 2.3.1.86
   Butyryl-ACP (n-C4:0ACP) + H+ + Malonyl-[acyl-carrier protein] -> 3-Oxohexanoyl-[acyl-carrier protein] + Acyl carrier protein + CO2  (cytosol)
   Genes: WP_028583485.1 or WP_028584025.1 or WP_028584032.1 or WP_028584281.1 or WP_028584287.1

5. 3-oxoacyl-[acyl-carrier-protein] reductase (n-C6:0) (3OAR60), EC 2.3.1.86
   3-Oxohexanoyl-[acyl-carrier protein] + H+ + NADPH <-> (R)-3-Hydroxyhexanoyl-[acyl-carrier protein] + NADP+  (cytosol)
   Genes: WP_028582960.1 or WP_028584022.1 or WP_028584283.1

6. 3-hydroxyacyl-[acyl-carrier-protein] dehydratase (n-C6:0) (3HAD60), EC 4.2.1.59
   (R)-3-Hydroxyhexanoyl-[acyl-carrier protein] -> H2O + Trans-Hex-2-enoyl-[acyl-carrier protein]  (cytosol)
   Genes: WP_035245198.1

7. Enoyl-[acyl-carrier-protein] reductase (NADH) (n-C6:0) (EAR60x), EC 2.3.1.-
   H+ + NADH + Trans-Hex-2-enoyl-[acyl-carrier protein] -> Hexanoyl-ACP (n-C6:0ACP) + NAD+  (cytosol)
   Genes: WP_028583426.1

8. 3-oxoacyl-[acyl-carrier-protein] synthase (n-C8:0) (3OAS80), EC 2.3.1.86
   H+ + Hexanoyl-ACP (n-C6:0ACP) + Malonyl-[acyl-carrier protein] -> 3-Oxooctanoyl-[acyl-carrier protein] + Acyl carrier protein + CO2  (cytosol)
   Genes: WP_028583485.1 or WP_028584025.1 or WP_028584032.1 or WP_028584281.1 or WP_028584287.1

9. 3-oxoacyl-[acyl-carrier-protein] reductase (n-C8:0) (3OAR80), EC 2.3.1.86
   3-Oxooctanoyl-[acyl-carrier protein] + H+ + NADPH <-> (R)-3-Hydroxyoctanoyl-[acyl-carrier protein] + NADP+  (cytosol)
   Genes: WP_028582960.1 or WP_028584022.1 or WP_028584283.1

10. 3-hydroxyacyl-[acyl-carrier-protein] dehydratase (n-C8:0) (3HAD80), EC 4.2.1.59
   (R)-3-Hydroxyoctanoyl-[acyl-carrier protein] -> H2O + Trans-Oct-2-enoyl-[acyl-carrier protein]  (cytosol)
   Genes: WP_035245198.1

11. Enoyl-[acyl-carrier-protein] reductase (NADH) (n-C8:0) (EAR80x), EC 2.3.1.-
   H+ + NADH + Trans-Oct-2-enoyl-[acyl-carrier protein] -> NAD+ + Octanoyl-ACP (n-C8:0ACP)  (cytosol)
   Genes: WP_028583426.1

12. 3-oxoacyl-[acyl-carrier-protein] synthase (n-C10:0) (3OAS100), EC 2.3.1.86
   H+ + Malonyl-[acyl-carrier protein] + Octanoyl-ACP (n-C8:0ACP) -> 3-Oxodecanoyl-[acyl-carrier protein] + Acyl carrier protein + CO2  (cytosol)
   Genes: WP_028583485.1 or WP_028584025.1 or WP_028584032.1 or WP_028584281.1 or WP_028584287.1

13. 3-oxoacyl-[acyl-carrier-protein] reductase (n-C10:0) (3OAR100), EC 2.3.1.86
   3-Oxodecanoyl-[acyl-carrier protein] + H+ + NADPH <-> (R)-3-Hydroxydecanoyl-[acyl-carrier protein] + NADP+  (cytosol)
   Genes: WP_028582960.1 or WP_028584022.1 or WP_028584283.1

14. 3-hydroxyacyl-[acyl-carrier-protein] dehydratase (n-C10:0) (3HAD100), EC 4.2.1.59
   (R)-3-Hydroxydecanoyl-[acyl-carrier protein] -> H2O + Trans-Dec-2-enoyl-[acyl-carrier protein]  (cytosol)
   Genes: WP_035245198.1

15. Enoyl-[acyl-carrier-protein] reductase (NADH) (n-C10:0) (EAR100x), EC 2.3.1.-
   H+ + NADH + Trans-Dec-2-enoyl-[acyl-carrier protein] -> Decanoyl-ACP (n-C10:0ACP) + NAD+  (cytosol)
   Genes: WP_028583426.1

16. 3-oxoacyl-[acyl-carrier-protein] synthase (n-C12:0) (3OAS120), EC 2.3.1.86
   Decanoyl-ACP (n-C10:0ACP) + H+ + Malonyl-[acyl-carrier protein] -> 3-Oxododecanoyl-[acyl-carrier protein] + Acyl carrier protein + CO2  (cytosol)
   Genes: WP_028583485.1 or WP_028584025.1 or WP_028584032.1 or WP_028584281.1 or WP_028584287.1

17. 3-oxoacyl-[acyl-carrier-protein] reductase (n-C12:0) (3OAR120), EC 2.3.1.86
   3-Oxododecanoyl-[acyl-carrier protein] + H+ + NADPH <-> (R)-3-Hydroxydodecanoyl-[acyl-carrier protein] + NADP+  (cytosol)
   Genes: WP_028582960.1 or WP_028584022.1 or WP_028584283.1

18. 3-hydroxyacyl-[acyl-carrier-protein] dehydratase (n-C12:0) (3HAD120), EC 4.2.1.59
   (R)-3-Hydroxydodecanoyl-[acyl-carrier protein] -> H2O + Trans-Dodec-2-enoyl-[acyl-carrier protein]  (cytosol)
   Genes: WP_035245198.1

19. Enoyl-[acyl-carrier-protein] reductase (NADH) (n-C12:0) (EAR120x), EC 2.3.1.-
   H+ + NADH + Trans-Dodec-2-enoyl-[acyl-carrier protein] -> Dodecanoyl-ACP (n-C12:0ACP) + NAD+  (cytosol)
   Genes: WP_028583426.1

20. 3-oxoacyl-[acyl-carrier-protein] synthase (n-C14:0) (3OAS140), EC 2.3.1.86
   Dodecanoyl-ACP (n-C12:0ACP) + H+ + Malonyl-[acyl-carrier protein] -> 3-Oxotetradecanoyl-[acyl-carrier protein] + Acyl carrier protein + CO2  (cytosol)
   Genes: WP_028583485.1 or WP_028584025.1 or WP_028584032.1 or WP_028584281.1 or WP_028584287.1

21. 3-oxoacyl-[acyl-carrier-protein] reductase (n-C14:0) (3OAR140), EC 2.3.1.86
   3-Oxotetradecanoyl-[acyl-carrier protein] + H+ + NADPH <-> (R)-3-Hydroxytetradecanoyl-[acyl-carrier protein] + NADP+  (cytosol)
   Genes: WP_028582960.1 or WP_028584022.1 or WP_028584283.1

22. 3-hydroxyacyl-[acyl-carrier-protein] dehydratase (n-C14:0) (3HAD140), EC 4.2.1.59
   (R)-3-Hydroxytetradecanoyl-[acyl-carrier protein] -> H2O + Trans-Tetradec-2-enoyl-[acyl-carrier protein]  (cytosol)
   Genes: WP_035245198.1

23. Enoyl-[acyl-carrier-protein] reductase (NADH) (n-C14:0) (EAR140x), EC 2.3.1.-
   H+ + NADH + Trans-Tetradec-2-enoyl-[acyl-carrier protein] -> Myristoyl-ACP (n-C14:0ACP) + NAD+  (cytosol)
   Genes: WP_028583426.1

24. 3-oxoacyl-[acyl-carrier-protein] synthase (n-C16:0) (3OAS160), EC 2.3.1.86
   H+ + Malonyl-[acyl-carrier protein] + Myristoyl-ACP (n-C14:0ACP) -> 3-Oxohexadecanoyl-[acyl-carrier protein] + Acyl carrier protein + CO2  (cytosol)
   Genes: WP_028583485.1 or WP_028584025.1 or WP_028584032.1 or WP_028584281.1 or WP_028584287.1

25. 3-oxoacyl-[acyl-carrier-protein] reductase (n-C16:0) (3OAR160), EC 2.3.1.86
   3-Oxohexadecanoyl-[acyl-carrier protein] + H+ + NADPH <-> R-3-hydroxypalmitoyl-[acyl-carrier protein] + NADP+  (cytosol)
   Genes: WP_028582960.1 or WP_028584022.1 or WP_028584283.1

26. 3-hydroxyacyl-[acyl-carrier-protein] dehydratase (n-C16:0) (3HAD160), EC 4.2.1.59
   R-3-hydroxypalmitoyl-[acyl-carrier protein] -> H2O + Trans-Hexadec-2-enoyl-[acyl-carrier protein]  (cytosol)
   Genes: WP_035245198.1

27. Enoyl-[acyl-carrier-protein] reductase (NADH) (n-C16:0) (EAR160x), EC 1.3.1.9
   H+ + NADH + Trans-Hexadec-2-enoyl-[acyl-carrier protein] -> NAD+ + Palmitoyl-ACP (n-C16:0ACP)  (cytosol)
   Genes: WP_028583426.1

28. 3-oxoacyl-[acyl-carrier-protein] synthase (n-C18:0) (3OAS180), EC 2.3.1.41
   H+ + Malonyl-[acyl-carrier protein] + Palmitoyl-ACP (n-C16:0ACP) -> 3-Oxooctadecanoyl-[acyl-carrier protein] + Acyl carrier protein + CO2  (cytosol)
   Genes: WP_028583485.1 or WP_028584025.1 or WP_028584032.1 or WP_028584281.1 or WP_028584287.1

29. 3-oxoacyl-[acyl-carrier-protein] reductase (n-C18:0) (3OAR180), EC 1.1.1.100
   3-Oxooctadecanoyl-[acyl-carrier protein] + H+ + NADPH <-> (R)-3-Hydroxyoctadecanoyl-[acyl-carrier protein] + NADP+  (cytosol)
   Genes: WP_028582960.1 or WP_028584022.1 or WP_028584283.1

30. 3-hydroxyacyl-[acyl-carrier-protein] dehydratase (n-C18:0) (3HAD180), EC 4.2.1.61
   (R)-3-Hydroxyoctadecanoyl-[acyl-carrier protein] -> H2O + Trans-octadec-2-enoyl-[acyl-carrier protein]  (cytosol)
   Genes: WP_035245198.1

31. Enoyl-[acyl-carrier-protein] reductase (NADH) (n-C18:0) (EAR180x), EC 1.3.1.9
   H+ + NADH + Trans-octadec-2-enoyl-[acyl-carrier protein] -> NAD+ + Octadecanoyl-ACP (n-C18:0ACP)  (cytosol)
   Genes: WP_028583426.1

32. Enoyl-[acyl-carrier-protein] reductase (NADPH) (n-C18:0) (EAR180y), EC 1.3.1.10
   H+ + NADPH + Trans-octadec-2-enoyl-[acyl-carrier protein] -> NADP+ + Octadecanoyl-ACP (n-C18:0ACP)  (cytosol)
   Genes: WP_028583426.1

33. Acyl-[acyl-carrier-protein] synthetase (n-C14:0) (AACPS1), EC 6.2.1.20
   Acyl carrier protein + ATP + Tetradecanoate (n-C14:0) -> AMP + Myristoyl-ACP (n-C14:0ACP) + Diphosphate  (cytosol)
   Genes: WP_028583795.1

34. Acyl-[acyl-carrier-protein] synthetase  (n-C14:1) (AACPS2), EC 6.2.1.20
   Acyl carrier protein + ATP + Tetradecenoate (n-C14:1) -> AMP + Diphosphate + Cis-tetradec-7-enoyl-[acyl-carrier protein] (n-C14:1)  (cytosol)
   Genes: WP_028583795.1

35. 3-oxoacyl-[acyl-carrier-protein] synthase (n-C16:1) (3OAS161), EC 2.3.1.41
   H+ + Malonyl-[acyl-carrier protein] + Cis-tetradec-7-enoyl-[acyl-carrier protein] (n-C14:1) -> 3-oxo-cis-palm-9-eoyl-[acyl-carrier protein] + Acyl carrier protein + CO2  (cytosol)
   Genes: WP_028583485.1 or WP_028584025.1 or WP_028584032.1 or WP_028584281.1 or WP_028584287.1

36. 3-oxoacyl-[acyl-carrier-protein] reductase (n-C16:1) (3OAR161), EC 1.1.1.100
   3-oxo-cis-palm-9-eoyl-[acyl-carrier protein] + H+ + NADPH -> (R)-3-hydroxy-cis-palm-9-eoyl-[acyl-carrier protein] + NADP+  (cytosol)
   Genes: WP_028582960.1 or WP_028584022.1 or WP_028584283.1

37. 3-hydroxyacyl-[acyl-carrier-protein] dehydratase (n-C16:1) (3HAD161), EC 4.2.1.61
   (R)-3-hydroxy-cis-palm-9-eoyl-[acyl-carrier protein] -> H2O + Trans-3-cis-9-palmitoleoyl-[acyl-carrier protein]  (cytosol)
   Genes: WP_035245198.1

38. Enoyl-[acyl-carrier-protein] reductase (NADH) (n-C16:1) (EAR161x), EC 1.3.1.9
   H+ + NADH + Trans-3-cis-9-palmitoleoyl-[acyl-carrier protein] -> Cis-hexadec-9-enoyl-[acyl-carrier protein] (n-C16:1) + NAD+  (cytosol)
   Genes: WP_028583426.1

39. 3-oxoacyl-[acyl-carrier-protein] synthase (n-C18:1) (3OAS181), EC 2.3.1.179
   H+ + Cis-hexadec-9-enoyl-[acyl-carrier protein] (n-C16:1) + Malonyl-[acyl-carrier protein] -> 3-oxo-cis-vacc-11-enoyl-[acyl-carrier protein] + Acyl carrier protein + CO2  (cytosol)
   Genes: WP_028583485.1 or WP_028584025.1 or WP_028584032.1 or WP_028584281.1 or WP_028584287.1

40. 3-oxoacyl-[acyl-carrier-protein] reductase (n-C18:1) (3OAR181), EC 1.1.1.100
   3-oxo-cis-vacc-11-enoyl-[acyl-carrier protein] + H+ + NADPH -> (R)-3-hydroxy-cis-vacc-11-enoyl-[acyl-carrier protein] + NADP+  (cytosol)
   Genes: WP_028582960.1 or WP_028584022.1 or WP_028584283.1

41. 3-hydroxyacyl-[acyl-carrier-protein] dehydratase (n-C18:1) (3HAD181), EC 4.2.1.61
   (R)-3-hydroxy-cis-vacc-11-enoyl-[acyl-carrier protein] -> H2O + Trans-3-cis-11-vacceoyl-[acyl-carrier protein]  (cytosol)
   Genes: WP_035245198.1

42. Enoyl-[acyl-carrier-protein] reductase (NADH) (n-C18:1) (EAR181x), EC 1.3.1.9
   H+ + NADH + Trans-3-cis-11-vacceoyl-[acyl-carrier protein] -> NAD+ + Cis-octadec-11-enoyl-[acyl-carrier protein] (n-C18:1)  (cytosol)
   Genes: WP_028583426.1

43. Enoyl-[acyl-carrier-protein] reductase (NADPH) (n-C18:1) (EAR181y), EC 1.3.1.10
   H+ + NADPH + Trans-3-cis-11-vacceoyl-[acyl-carrier protein] -> NADP+ + Cis-octadec-11-enoyl-[acyl-carrier protein] (n-C18:1)  (cytosol)
   Genes: WP_028583426.1

44. Acyl-[acyl-carrier-protein] synthetase  (n-C16:0) (AACPS3), EC 6.2.1.20
   Acyl carrier protein + ATP + Hexadecanoate (n-C16:0) -> AMP + Palmitoyl-ACP (n-C16:0ACP) + Diphosphate  (cytosol)
   Genes: WP_028583795.1

45. Acyl-[acyl-carrier-protein] synthetase  (n-C16:1) (AACPS4)
   Acyl carrier protein + ATP + Hexadecenoate (n-C16:1) -> AMP + Cis-hexadec-9-enoyl-[acyl-carrier protein] (n-C16:1) + Diphosphate  (cytosol)
   Genes: WP_028583795.1

46. Acyl-[acyl-carrier-protein] synthetase  (n-C18:1) (AACPS5)
   Acyl carrier protein + ATP + Octadecenoate (n-C18:1) -> AMP + Cis-octadec-11-enoyl-[acyl-carrier protein] (n-C18:1) + Diphosphate  (cytosol)
   Genes: WP_028583795.1

47. Acyl-[acyl-carrier-protein] synthetase  (n-C18:0) (AACPS6), EC 6.2.1.20
   Acyl carrier protein + ATP + Octadecanoate (n-C18:0) -> AMP + Octadecanoyl-ACP (n-C18:0ACP) + Diphosphate  (cytosol)
   Genes: WP_028583795.1

48. Acyl-[acyl-carrier-protein] synthetase  (n-C12:0) (AACPS7), EC 6.2.1.
   Acyl carrier protein + ATP + Dodecanoate (n-C12:0) -> AMP + Dodecanoyl-ACP (n-C12:0ACP) + Diphosphate  (cytosol)
   Genes: WP_028583795.1

49. Acyl-[acyl-carrier-protein] synthetase  (n-C10:0) (AACPS8), EC 6.2.1.20
   Acyl carrier protein + ATP + Decanoate (n-C10:0) -> AMP + Decanoyl-ACP (n-C10:0ACP) + Diphosphate  (cytosol)
   Genes: WP_028583795.1

50. Acyl-[acyl-carrier-protein] synthetase  (n-C8:0) (AACPS9), EC 6.2.1.
   Acyl carrier protein + ATP + Octanoate (n-C8:0) -> AMP + Octanoyl-ACP (n-C8:0ACP) + Diphosphate  (cytosol)
   Genes: WP_028583795.1

51. Enoyl-[acyl-carrier-protein] reductase (NADPH) (n-C16:1) (EAR161y), EC 1.3.1.10
   H+ + NADPH + Trans-3-cis-9-palmitoleoyl-[acyl-carrier protein] -> Cis-hexadec-9-enoyl-[acyl-carrier protein] (n-C16:1) + NADP+  (cytosol)
   Genes: WP_028583426.1

52. Enoyl-[acyl-carrier-protein] reductase (NADPH) (n-C16:0) (EAR160y), EC 1.3.1.10
   H+ + NADPH + Trans-Hexadec-2-enoyl-[acyl-carrier protein] -> NADP+ + Palmitoyl-ACP (n-C16:0ACP)  (cytosol)
   Genes: WP_028583426.1

53. Enoyl-[acyl-carrier-protein] reductase (NADPH) (n-C14:0) (EAR140y), EC 2.3.1.86
   H+ + NADPH + Trans-Tetradec-2-enoyl-[acyl-carrier protein] -> Myristoyl-ACP (n-C14:0ACP) + NADP+  (cytosol)
   Genes: WP_028583426.1

54. Enoyl-[acyl-carrier-protein] reductase (NADPH) (n-C12:0) (EAR120y), EC 2.3.1.86
   H+ + NADPH + Trans-Dodec-2-enoyl-[acyl-carrier protein] -> Dodecanoyl-ACP (n-C12:0ACP) + NADP+  (cytosol)
   Genes: WP_028583426.1

55. Enoyl-[acyl-carrier-protein] reductase (NADPH) (n-C10:0) (EAR100y), EC 2.3.1.86
   H+ + NADPH + Trans-Dec-2-enoyl-[acyl-carrier protein] -> Decanoyl-ACP (n-C10:0ACP) + NADP+  (cytosol)
   Genes: WP_028583426.1

56. Trans-2-decenoyl-ACP isomerase (T2DECAI)
   Trans-Dec-2-enoyl-[acyl-carrier protein] <-> Cis-dec-3-enoyl-[acyl-carrier protein] (n-C10:1)  (cytosol)
   Genes: WP_035245198.1

57. 3-oxoacyl-[acyl-carrier-protein] synthase (n-C12:1) (3OAS121), EC 2.3.1.41
   Cis-dec-3-enoyl-[acyl-carrier protein] (n-C10:1) + H+ + Malonyl-[acyl-carrier protein] -> 3-oxo-cis-dodec-5-enoyl-[acyl-carrier protein] + Acyl carrier protein + CO2  (cytosol)
   Genes: WP_028583485.1 or WP_028584025.1 or WP_028584032.1 or WP_028584281.1 or WP_028584287.1

58. 3-oxoacyl-[acyl-carrier-protein] reductase (n-C12:1) (3OAR121), EC 1.1.1.100
   3-oxo-cis-dodec-5-enoyl-[acyl-carrier protein] + H+ + NADPH -> (R)-3-hydroxy-cis-dodec-5-enoyl-[acyl-carrier protein] + NADP+  (cytosol)
   Genes: WP_028582960.1 or WP_028584022.1 or WP_028584283.1

59. 3-hydroxyacyl-[acyl-carrier-protein] dehydratase (n-C12:1) (3HAD121), EC 4.2.1.61
   (R)-3-hydroxy-cis-dodec-5-enoyl-[acyl-carrier protein] -> H2O + Trans-3-cis-5-dodecenoyl-[acyl-carrier protein]  (cytosol)
   Genes: WP_035245198.1

60. Enoyl-[acyl-carrier-protein] reductase (NADH) (n-C12:1) (EAR121x), EC 1.3.1.9
   H+ + NADH + Trans-3-cis-5-dodecenoyl-[acyl-carrier protein] -> Cis-dodec-5-enoyl-[acyl-carrier protein] (n-C12:1) + NAD+  (cytosol)
   Genes: WP_028583426.1

61. 3-oxoacyl-[acyl-carrier-protein] synthase (n-C14:1) (3OAS141), EC 2.3.1.41
   Cis-dodec-5-enoyl-[acyl-carrier protein] (n-C12:1) + H+ + Malonyl-[acyl-carrier protein] -> 3-oxo-cis-myristol-7-eoyl-[acyl-carrier protein] + Acyl carrier protein + CO2  (cytosol)
   Genes: WP_028583485.1 or WP_028584025.1 or WP_028584032.1 or WP_028584281.1 or WP_028584287.1

62. 3-oxoacyl-[acyl-carrier-protein] reductase (n-C14:1) (3OAR141), EC 1.1.1.100
   3-oxo-cis-myristol-7-eoyl-[acyl-carrier protein] + H+ + NADPH -> (R)-3-hydroxy-cis-myristol-7-eoyl-[acyl-carrier protein] + NADP+  (cytosol)
   Genes: WP_028582960.1 or WP_028584022.1 or WP_028584283.1

63. 3-hydroxyacyl-[acyl-carrier-protein] dehydratase (n-C14:1) (3HAD141), EC 4.2.1.61
   (R)-3-hydroxy-cis-myristol-7-eoyl-[acyl-carrier protein] -> H2O + Trans-3-cis-7-myristoleoyl-[acyl-carrier protein]  (cytosol)
   Genes: WP_035245198.1

64. Enoyl-[acyl-carrier-protein] reductase (NADH) (n-C14:1) (EAR141x), EC 1.3.1.9
   H+ + NADH + Trans-3-cis-7-myristoleoyl-[acyl-carrier protein] -> NAD+ + Cis-tetradec-7-enoyl-[acyl-carrier protein] (n-C14:1)  (cytosol)
   Genes: WP_028583426.1

65. Enoyl-[acyl-carrier-protein] reductase (NADPH) (n-C14:1) (EAR141y), EC 1.3.1.10
   H+ + NADPH + Trans-3-cis-7-myristoleoyl-[acyl-carrier protein] -> NADP+ + Cis-tetradec-7-enoyl-[acyl-carrier protein] (n-C14:1)  (cytosol)
   Genes: WP_028583426.1

66. Enoyl-[acyl-carrier-protein] reductase (NADPH) (n-C12:1) (EAR121y), EC 1.3.1.10
   H+ + NADPH + Trans-3-cis-5-dodecenoyl-[acyl-carrier protein] -> Cis-dodec-5-enoyl-[acyl-carrier protein] (n-C12:1) + NADP+  (cytosol)
   Genes: WP_028583426.1

67. Enoyl-[acyl-carrier-protein] reductase (NADPH) (n-C8:0) (EAR80y), EC 2.3.1.86
   H+ + NADPH + Trans-Oct-2-enoyl-[acyl-carrier protein] -> NADP+ + Octanoyl-ACP (n-C8:0ACP)  (cytosol)
   Genes: WP_028583426.1

68. Enoyl-[acyl-carrier-protein] reductase (NADPH) (n-C6:0) (EAR60y), EC 2.3.1.86
   H+ + NADPH + Trans-Hex-2-enoyl-[acyl-carrier protein] -> Hexanoyl-ACP (n-C6:0ACP) + NADP+  (cytosol)
   Genes: WP_028583426.1

69. Enoyl-[acyl-carrier-protein] reductase (NADPH) (n-C4:0) (EAR40y), EC 2.3.1.86
   But-2-enoyl-[acyl-carrier protein] + H+ + NADPH -> Butyryl-ACP (n-C4:0ACP) + NADP+  (cytosol)
   Genes: WP_028583426.1

70. D-alanine-D-alanine ligase (reversible) (ALAALAr), EC 6.3.2.4
   2 D-Alanine + ATP <-> ADP + D-Alanyl-D-alanine + H+ + Phosphate  (cytosol)
   Genes: WP_028583565.1

71. UDP-N-acetylmuramoyl-L-alanyl-D-glutamyl-meso-2,6-diaminopimeloyl-D-alanyl-D-alanine synthetase (UGMDDS), EC 6.3.2.10
   D-Alanyl-D-alanine + ATP + UDP-N-acetylmuramoyl-L-alanyl-D-gamma-glutamyl-meso-2,6-diaminopimelate -> ADP + H+ + Phosphate + UDP-N-acetylmuramoyl-L-alanyl-D-glutamyl-meso-2,6-diaminopimeloyl-D-alanyl-D-alanine  (cytosol)
   Genes: WP_028583007.1

72. Phospho-N-acetylmuramoyl-pentapeptide-transferase (meso-2,6-diaminopimelate) (PAPPT3), EC 2.7.8.13
   Undecaprenyl phosphate + UDP-N-acetylmuramoyl-L-alanyl-D-glutamyl-meso-2,6-diaminopimeloyl-D-alanyl-D-alanine -> Undecaprenyl-diphospho-N-acetylmuramoyl-L-alanyl-D-glutamyl-meso-2,6-diaminopimeloyl-D-alanyl-D-alanine + UMP  (cytosol)
   Genes: WP_028583006.1

73. UDP-N-acetylglucosamine-N-acetylmuramyl-(pentapeptide)pyrophosphoryl-undecaprenol N-acetylglucosamine transferase (UAGPT3), EC 2.4.1.227
   UDP-N-acetyl-D-glucosamine + Undecaprenyl-diphospho-N-acetylmuramoyl-L-alanyl-D-glutamyl-meso-2,6-diaminopimeloyl-D-alanyl-D-alanine -> H+ + Undecaprenyl-diphospho-N-acetylmuramoyl-(N-acetylglucosamine)-L-ala-D-glu-meso-2,6-diaminopimeloyl-D-ala-D-ala + UDP  (cytosol)
   Genes: WP_028583003.1

74. PBP substrate translocator (UAAGMDt)
   Undecaprenyl-diphospho-N-acetylmuramoyl-(N-acetylglucosamine)-L-ala-D-glu-meso-2,6-diaminopimeloyl-D-ala-D-ala [cytosol] <-> Undecaprenyl-diphospho-N-acetylmuramoyl-(N-acetylglucosamine)-L-ala-D-glu-meso-2,6-diaminopimeloyl-D-ala-D-ala [extracellular space]

75. Fatty-acid-CoA ligase (decanoate transport via vectoral Co-A coupling) (FACOAL100t2pp)
   ATP [cytosol] + CoA [cytosol] + Decanoate (n-C10:0) [periplasm] + H+ [periplasm] -> AMP [cytosol] + Decanoyl-CoA (n-C10:0CoA) [cytosol] + H+ [cytosol] + Diphosphate [cytosol]
   Genes: WP_028583423.1 or WP_028585436.1 or WP_084456385.1

76. Fatty-acid-CoA thioesterase (decanoate) (FACOAE100), EC 3.1.2.2
   Decanoyl-CoA (n-C10:0CoA) + H2O -> CoA + Decanoate (n-C10:0) + H+  (cytosol)

77. Fatty-acid-CoA ligase (dodecanoate transport via vectoral Co-A coupling) (FACOAL120t2pp)
   ATP [cytosol] + CoA [cytosol] + Dodecanoate (n-C12:0) [periplasm] + H+ [periplasm] -> AMP [cytosol] + Dodecanoyl-CoA (n-C12:0CoA) [cytosol] + H+ [cytosol] + Diphosphate [cytosol]
   Genes: WP_028583423.1 or WP_028585436.1 or WP_084456385.1

78. Fatty-acid-CoA ligase (tetradecanoate transport via vectoral Co-A coupling) (FACOAL140t2pp)
   ATP [cytosol] + CoA [cytosol] + H+ [periplasm] + Tetradecanoate (n-C14:0) [periplasm] -> AMP [cytosol] + H+ [cytosol] + Diphosphate [cytosol] + Tetradecanoyl-CoA (n-C14:0CoA) [cytosol]
   Genes: WP_028583423.1 or WP_028585436.1 or WP_084456385.1

79. Fatty-acid-CoA ligase (tetradecenoate transport via vectoral Co-A coupling) (FACOAL141t2pp)
   ATP [cytosol] + CoA [cytosol] + H+ [periplasm] + Tetradecenoate (n-C14:1) [periplasm] -> AMP [cytosol] + H+ [cytosol] + Diphosphate [cytosol] + Tetradecenoyl-CoA (n-C14:1CoA) [cytosol]
   Genes: WP_028583423.1 or WP_028585436.1 or WP_084456385.1

80. Fatty-acid-CoA ligase (hexadecanoate transport via vectoral Co-A coupling) (FACOAL160t2pp)
   ATP [cytosol] + CoA [cytosol] + H+ [periplasm] + Hexadecanoate (n-C16:0) [periplasm] -> AMP [cytosol] + H+ [cytosol] + Palmitoyl-CoA (n-C16:0CoA) [cytosol] + Diphosphate [cytosol]
   Genes: WP_028583423.1 or WP_028585436.1 or WP_084456385.1

81. Fatty-acid-CoA ligase (hexadecenoate transport via vectoral Co-A coupling) (FACOAL161t2pp)
   ATP [cytosol] + CoA [cytosol] + H+ [periplasm] + Hexadecenoate (n-C16:1) [periplasm] -> AMP [cytosol] + H+ [cytosol] + Hexadecenoyl-CoA (n-C16:1CoA) [cytosol] + Diphosphate [cytosol]
   Genes: WP_028583423.1 or WP_028585436.1 or WP_084456385.1

82. Fatty-acid-CoA ligase (octadecanoate transport via vectoral Co-A coupling) (FACOAL180t2pp)
   ATP [cytosol] + CoA [cytosol] + H+ [periplasm] + Octadecanoate (n-C18:0) [periplasm] -> AMP [cytosol] + H+ [cytosol] + Diphosphate [cytosol] + Stearoyl-CoA (n-C18:0CoA) [cytosol]
   Genes: WP_028583423.1 or WP_028585436.1 or WP_084456385.1

83. Fatty-acid-CoA ligase (octadecenoate transport via vectoral Co-A coupling) (FACOAL181t2pp)
   ATP [cytosol] + CoA [cytosol] + H+ [periplasm] + Octadecenoate (n-C18:1) [periplasm] -> AMP [cytosol] + H+ [cytosol] + Octadecenoyl-CoA (n-C18:1CoA) [cytosol] + Diphosphate [cytosol]
   Genes: WP_028583423.1 or WP_028585436.1 or WP_084456385.1

84. Fatty-acid-CoA ligase (hexanoate transport via vectoral Co-A coupling) (FACOAL60t2pp)
   ATP [cytosol] + CoA [cytosol] + H+ [periplasm] + Hexanoate (n-C6:0) [periplasm] -> AMP [cytosol] + H+ [cytosol] + Hexanoyl-CoA (n-C6:0CoA) [cytosol] + Diphosphate [cytosol]
   Genes: WP_028583423.1 or WP_028585436.1 or WP_084456385.1

85. Fatty-acid-CoA ligase (octanoate transport via vectoral Co-A coupling) (FACOAL80t2pp)
   ATP [cytosol] + CoA [cytosol] + H+ [periplasm] + Octanoate (n-C8:0) [periplasm] -> AMP [cytosol] + H+ [cytosol] + Octanoyl-CoA (n-C8:0CoA) [cytosol] + Diphosphate [cytosol]
   Genes: WP_028583423.1 or WP_028585436.1 or WP_084456385.1

86. Fatty-acid-CoA thioesterase (octanoate) (FACOAE80)
   H2O + Octanoyl-CoA (n-C8:0CoA) -> CoA + H+ + Octanoate (n-C8:0)  (cytosol)

87. Glucosamine-1-phosphate N-acetyltransferase (G1PACT), EC 2.3.1.157
   Acetyl-CoA + D-Glucosamine 1-phosphate -> N-Acetyl-D-glucosamine 1-phosphate + CoA + H+  (cytosol)
   Genes: WP_028583367.1 or WP_028585631.1

88. UDP-N-acetylglucosamine diphosphorylase (UAGDP), EC 2.7.7.23
   N-Acetyl-D-glucosamine 1-phosphate + H+ + UTP -> Diphosphate + UDP-N-acetyl-D-glucosamine  (cytosol)
   Genes: WP_028583367.1 or WP_028585631.1

89. UDP-N-acetylglucosamine 1-carboxyvinyltransferase (UAGCVT), EC 2.5.1.7
   Phosphoenolpyruvate + UDP-N-acetyl-D-glucosamine -> Phosphate + UDP-N-acetyl-3-O-(1-carboxyvinyl)-D-glucosamine  (cytosol)
   Genes: WP_028582932.1

90. UDP-N-acetylenolpyruvoylglucosamine reductase (UAPGR), EC 1.3.1.98
   H+ + NADPH + UDP-N-acetyl-3-O-(1-carboxyvinyl)-D-glucosamine -> NADP+ + UDP-N-acetylmuramate  (cytosol)
   Genes: WP_051305196.1

91. UDP-N-acetylmuramoyl-L-alanine synthetase (UAMAS), EC 6.3.2.8
   L-Alanine + ATP + UDP-N-acetylmuramate -> ADP + H+ + Phosphate + UDP-N-acetylmuramoyl-L-alanine  (cytosol)
   Genes: WP_028583002.1

92. UDP-N-acetylmuramoyl-L-alanyl-D-glutamate synthetase (UAMAGS), EC 6.3.2.9
   ATP + D-Glutamate + UDP-N-acetylmuramoyl-L-alanine -> ADP + H+ + Phosphate + UDP-N-acetylmuramoyl-L-alanyl-D-glutamate  (cytosol)
   Genes: WP_028583005.1

93. UDP-N-acetylmuramoyl-L-alanyl-D-glutamyl-meso-2,6-diaminopimelate synthetase (UAAGDS), EC 6.3.2.13
   Meso-2,6-Diaminoheptanedioate + ATP + UDP-N-acetylmuramoyl-L-alanyl-D-glutamate -> ADP + H+ + Phosphate + UDP-N-acetylmuramoyl-L-alanyl-D-gamma-glutamyl-meso-2,6-diaminopimelate  (cytosol)
   Genes: WP_028583007.1

94. Alpha-D-glucose cytidylyltransferase (G1PCTYT), EC 2.7.7.33
   CTP + D-Glucose 1-phosphate + H+ <-> Diphosphate + CDP-glucose  (cytosol)
   Genes: WP_028585949.1

95. CDP glucose 4 6 dehydratase (CDPGLC46DH), EC 4.2.1.45
   CDP-glucose -> H2O + CDP-4-dehydro-6-deoxy-D-glucose  (cytosol)

96. CDP 4 dehydro 6 deoxyglucose reductase (CDP4D6DGLCRx)
   H+ + NADH + CDP-4-dehydro-6-deoxy-D-glucose -> H2O + NAD+ + CDP-4-dehydro-3-6-dideoxy-D-glucose  (cytosol)

97. CDP abequose synthase (CDPABEQS)
   H+ + NADH + CDP-4-dehydro-3-6-dideoxy-D-glucose -> NAD+ + CDP-abequose  (cytosol)

98. Glucose-1-phosphate thymidylyltransferase (G1PTT), EC 2.7.7.24
   DTTP + D-Glucose 1-phosphate + H+ -> DTDPglucose + Diphosphate  (cytosol)
   Genes: WP_028584658.1 or WP_028585949.1 or WP_028585973.1

99. DTDPglucose 4,6-dehydratase (TDPGDH), EC 4.2.1.46
   DTDPglucose -> DTDP-4-dehydro-6-deoxy-D-glucose + H2O  (cytosol)
   Genes: WP_028584652.1 or WP_028584916.1 or WP_028586017.1 or WP_084456974.1

100. DTDP-4-dehydrorhamnose 3,5-epimerase (TDPDRE), EC 5.1.3.13
   DTDP-4-dehydro-6-deoxy-D-glucose -> DTDP-4-dehydro-6-deoxy-L-mannose  (cytosol)
   Genes: WP_028584915.1 or WP_028585954.1

101. UTP-glucose-1-phosphate uridylyltransferase (irreversible) (GALUi), EC 2.7.7.9
   D-Glucose 1-phosphate + H+ + UTP -> Diphosphate + UDPglucose  (cytosol)
   Genes: WP_028584372.1 or WP_028586084.1

102. UDPglucose 6-dehydrogenase (UDPGD), EC 1.1.1.22
   H2O + 2 NAD+ + UDPglucose -> 3 H+ + 2 NADH + UDP-D-glucuronate  (cytosol)
   Genes: WP_028584272.1

103. Glutamine-fructose-6-phosphate transaminase (GF6PTA), EC 2.6.1.16
   D-Fructose 6-phosphate + L-Glutamine -> D-Glucosamine 6-phosphate + L-Glutamate  (cytosol)
   Genes: WP_028584673.1

104. Phosphoglucosamine mutase (PGAMT), EC 5.4.2.10
   D-Glucosamine 1-phosphate <-> D-Glucosamine 6-phosphate  (cytosol)
   Genes: WP_028583310.1

105. Glutamate racemase (GLUR), EC 5.1.1.3
   D-Glutamate <-> L-Glutamate  (cytosol)
   Genes: WP_028584638.1 or WP_028585095.1

106. Murein D,D-carboxypeptidase (murein5px4p) (periplasm) (MDDCP1ex), EC 3.4.16.4
   H2O + Two disacharide linked murein units, pentapeptide crosslinked tetrapeptide (A2pm->D-ala) (middle of chain) -> D-Alanine + Two disacharide linked murein units, tetrapeptide corsslinked tetrapeptide (A2pm->D-ala) (middle of chain)  (extracellular space)
   Genes: WP_084456386.1

107. Murein D,D-carboxypeptidase (murein5px4px4p) (periplasm) (MDDCP2ex), EC 3.4.16.4
   H2O + Three disacharide linked murein units (pentapeptide crosslinked tetrapeptide (A2pm->D-ala) tetrapeptide corsslinked tetrapeptide (A2pm->D-ala)) (middle of chain) -> D-Alanine + Three disacharide linked murein units (tetrapeptide crosslinked tetrapeptide (A2pm->D-ala) & tetrapeptide corsslinked tetrapeptide (A2pm->D-ala)) (middle of chain)  (extracellular space)
   Genes: WP_084456386.1

108. Murein D,D-carboxypeptidase (murein5p5p) (periplasm) (MDDCP3ex), EC 3.4.16.4
   H2O + Two linked disacharide pentapeptide murein units (uncrosslinked, middle of chain) -> D-Alanine + Two linked disacharide pentapeptide and tetrapeptide murein units (uncrosslinked, middle of chain)  (extracellular space)
   Genes: WP_084456386.1

109. Murein D,D-carboxypeptidase (murein5p4p) (periplasm) (MDDCP4ex), EC 3.4.16.4
   H2O + Two linked disacharide pentapeptide and tetrapeptide murein units (uncrosslinked, middle of chain) -> D-Alanine + Two linked disacharide tetrapeptide murein units (uncrosslinked, middle of chain)  (extracellular space)
   Genes: WP_084456386.1

110. Murein D,D-carboxypeptidase (murein5p3p) (periplasm) (MDDCP5ex), EC 3.4.16.4
   H2O + Two linked disacharide pentapeptide and tripeptide murein units (uncrosslinked, middle of chain) -> D-Alanine + Two linked disacharide tetrapeptide and tripeptide murein units (uncrosslinked, middle of chain)  (extracellular space)
   Genes: WP_084456386.1

111. O-antigen Acetyl-Transferase (OACT)
   Acetyl-CoA + Undecaprenyl diphosphate galactose-rhamnose-mannose-abequose -> CoA + Undecaprenyl diphosphate galactose-rhamnose-mannose-abequose-acetyl  (cytosol)

112. Undecaprenyl-diphosphatase (UDCPDP)
   H2O + Undecaprenyl diphosphate -> H+ + Phosphate + Undecaprenyl phosphate  (cytosol)
   Genes: WP_028583373.1

113. Undecaprenyl phosphate 4-amino-4-deoxy L-arabinose synthase (UPLA4NT)
   Undecaprenyl phosphate + Uridine 5''-diphospho-{beta}-4-deoxy-4-amino-L-arabinose -> Undecaprenyl phosphate-4-amino-4-deoxy-L-arabinose + UDP  (cytosol)
   Genes: WP_028583085.1

114. Undecaprenyl-diphosphatase (periplasm) (UDCPDPex)
   H2O + Undecaprenyl diphosphate -> H+ + Phosphate + Undecaprenyl phosphate  (extracellular space)
   Genes: WP_028583373.1

115. GDP-mannose phyrophosphatase (GDPMNP), EC 3.6.1.21
   GDP-D-mannose + H2O -> GMP + 2 H+ + D-Mannose 1-phosphate  (cytosol)

116. Mannose-1-phosphate guanylyltransferase (GDP) (MAN1PT2), EC 2.7.7.22
   GDP + H+ + D-Mannose 1-phosphate -> GDP-D-mannose + Phosphate  (cytosol)
   Genes: WP_084457146.1

Genes: WP_035245198.1, WP_028582960.1, WP_028584022.1, WP_028584283.1, WP_028583485.1, WP_028584025.1, WP_028584032.1, WP_028584281.1, WP_028584287.1, WP_028583795.1, WP_028583565.1, WP_028583426.1, WP_028583423.1, WP_028585436.1, WP_084456385.1, WP_028583367.1, WP_028585631.1, WP_028585949.1, WP_028584658.1, WP_028585973.1, WP_028584372.1, WP_028586084.1, WP_028584673.1, WP_028584638.1, WP_028585095.1, WP_084457146.1, WP_084456386.1, WP_028583006.1, WP_028583310.1, WP_028584915.1, WP_028585954.1, WP_028584652.1, WP_028584916.1, WP_028586017.1, WP_084456974.1, WP_028583007.1, WP_028582932.1, WP_028583003.1, WP_028583005.1, WP_028583002.1, WP_051305196.1, WP_028583373.1, WP_028584272.1, WP_028583085.1